RNA processing > RNA modification > mRNA polyadenylation > poly(A) RNA polymerase activity > regulatory protein of poly(A) RNA polymerase activity
Lotus japonicus, MapMan bin assignment (MapMan store resource 543)

Identifier: 16.2.2.1.2
Parent bin: RNA processing > RNA modification > mRNA polyadenylation > poly(A) RNA polymerase activity

Genes assigned to this bin (3):
- lotjagi5g1v0162200
- lotjagi4g1v0036100
- lotjagi4g1v0395600
